Selenocompound metabolism - Lelliottia amnigena
KEGG pathway laz00450
Organism: Lelliottia amnigena (Prokaryotes > Bacteria > Enterobacteria > Lelliottia)
Genes are placed on KEGG's reference pathway by orthology. The organism may not use every step.
Class: Metabolism > Metabolism of other amino acids

## Reactions
L-Selenocysteine => L-Alanine + Hydrogen selenide. L-Selenocysteine + Reduced acceptor <=> Hydrogen selenide + L-Alanine + Acceptor (R03599, EC 4.4.1.16). Catalysed by cysteine desulfurase / selenocysteine lyase: A8A57_09320.
Hydrogen selenide => Selenophosphoric acid. ATP + Hydrogen selenide + H2O <=> AMP + Selenophosphoric acid + Orthophosphate (R03595, EC 2.7.9.3). Catalysed by selenide, water dikinase: A8A57_08785.
L-Seryl-tRNA(Sec) + Selenophosphoric acid => L-Selenocysteinyl-tRNA(Sec). L-Seryl-tRNA(Sec) + Selenophosphoric acid <=> L-Selenocysteinyl-tRNA(Sec) + Orthophosphate (R08219, EC 2.9.1.1). Catalysed by L-seryl-tRNA(Ser) seleniumtransferase: A8A57_00850, A8A57_02450.
Selenate => Adenylyl selenate. ATP + Selenate <=> Diphosphate + Adenylyl selenate (R04929, EC 2.7.7.4). Catalysed by sulfate adenylyltransferase subunit 1: A8A57_16700; sulfate adenylyltransferase subunit 2: A8A57_16705.
L-Selenocysteine => L-Selenocystathionine. O-Phosphorylhomoserine + L-Selenocysteine <=> L-Selenocystathionine + Orthophosphate (R04944, EC 2.5.1.48). Catalysed by cystathionine gamma-synthase: A8A57_21035.
L-Selenocystathionine => Selenohomocysteine. L-Selenocystathionine + H2O <=> Selenohomocysteine + Ammonia + Pyruvate (R04941, EC 4.4.1.13). Catalysed by cysteine-S-conjugate beta-lyase: A8A57_17910; cysteine-S-conjugate beta-lyase: A8A57_09610.
Selenohomocysteine => L-Selenomethionine. Selenohomocysteine + 5-Methyltetrahydropteroyltri-L-glutamate <=> L-Selenomethionine + Tetrahydropteroyltri-L-glutamate (R09365, EC 2.1.1.13, 2.1.1.14). Catalysed by 5-methyltetrahydrofolate--homocysteine methyltransferase: A8A57_01345; 5-methyltetrahydropteroyltriglutamate--homocysteine methyltransferase: A8A57_20645.
L-Selenomethionine => Selenomethionyl-tRNA(Met). ATP + L-Selenomethionine + tRNA(Met) <=> AMP + Diphosphate + Selenomethionyl-tRNA(Met) (R04773, EC 6.1.1.10). Catalysed by methionyl-tRNA synthetase: metG (A8A57_14170).
L-Selenocysteine => L-Selenocystathionine. O-Succinyl-L-homoserine + L-Selenocysteine <=> L-Selenocystathionine + Succinate (R04946, EC 2.5.1.48). Catalysed by cystathionine gamma-synthase: A8A57_21035.
Selenate => Selenite. Selenite + H2O + Ferricytochrome c <=> Selenate + Ferrocytochrome c (R07229, EC 1.97.1.9). Catalysed by Tat-targeted selenate reductase subunit YnfE: A8A57_09880.
Selenite => Hydrogen selenide. Hydrogen selenide + 3 NADP+ + 3 H2O <=> Selenite + 3 NADPH + 5 H+ (R03596, EC 1.8.1.9). Catalysed by thioredoxin reductase (NADPH): A8A57_07595.
Methylselenic acid => Methaneselenol. 2 NADPH + 2 H+ + Methylselenic acid <=> 2 NADP+ + 2 H2O + Methaneselenol (R09372, EC 1.8.1.9). Catalysed by thioredoxin reductase (NADPH): A8A57_07595.
